Purine synthesis in Bifidobacterium longum subsp longum NCIMB8809
Subsystem of AGORA2 Bifidobacterium longum subsp longum NCIMB8809, a genome-scale metabolic model of Bifidobacterium longum subsp longum NCIMB8809, version 2.01. It holds 11 reactions and 11 genes.

1. adenylsuccinate lyase, EC 4.3.2.2
   N6-(1,2-Dicarboxyethyl)-AMP <=> AMP + Fumarate  (cytosol)
   Genes: Bifidobacterium_longum_subsp_longum_NCIMB8809__.RAST.CDS.1434

2. adenylosuccinate lyase, EC 4.3.2.2
   (S)-2-[5-Amino-1-(5-phospho-D-ribosyl)imidazole-4-carboxamido]succinate <=> 5-Amino-1-(5-Phospho-D-ribosyl)imidazole-4-carboxamide + Fumarate  (cytosol)
   Genes: Bifidobacterium_longum_subsp_longum_NCIMB8809__.RAST.CDS.1434

3. Phosphoribosylaminoimidazolecarboxamide Formyltransferase, EC 2.1.2.3
   10-Formyltetrahydrofolate + 5-Amino-1-(5-Phospho-D-ribosyl)imidazole-4-carboxamide <=> 5-Formamido-1-(5-phospho-D-ribosyl)imidazole-4-carboxamide + 5,6,7,8-Tetrahydrofolate  (cytosol)
   Genes: Bifidobacterium_longum_subsp_longum_NCIMB8809__.RAST.CDS.945 and Bifidobacterium_longum_subsp_longum_NCIMB8809__.RAST.CDS.945

4. IMP Cyclohydrolase, EC 2.1.2.3, 3.5.4.10
   H2O + IMP <=> 5-Formamido-1-(5-phospho-D-ribosyl)imidazole-4-carboxamide  (cytosol)
   Genes: Bifidobacterium_longum_subsp_longum_NCIMB8809__.RAST.CDS.945 and Bifidobacterium_longum_subsp_longum_NCIMB8809__.RAST.CDS.945

5. Glutamine Phosphoribosyldiphosphate Amidotransferase, EC 2.4.2.14
   L-glutamine + H2O + 5-Phospho-alpha-D-ribose 1-diphosphate => L-glutamate + Diphosphate + 5-Phospho-beta-D-ribosylamine  (cytosol)
   Genes: Bifidobacterium_longum_subsp_longum_NCIMB8809__.RAST.CDS.497 or Bifidobacterium_longum_subsp_longum_NCIMB8809__.RAST.CDS.496

6. phosphoribosylglycinamide synthetase, EC 6.3.4.13
   ATP + Glycine + 5-Phospho-beta-D-ribosylamine => ADP + N1-(5-Phospho-D-ribosyl)glycinamide + H+ + phosphate  (cytosol)
   Genes: Bifidobacterium_longum_subsp_longum_NCIMB8809__.RAST.CDS.494

7. GAR transformylase-T, EC 2.1.2.-
   ATP + Formate + N1-(5-Phospho-D-ribosyl)glycinamide => ADP + N2-Formyl-N1-(5-phospho-D-ribosyl)glycinamide + H+ + phosphate  (cytosol)
   Genes: Bifidobacterium_longum_subsp_longum_NCIMB8809__.RAST.CDS.515

8. Phosphoribosylformylglycinamidine Synthase, EC 6.3.5.3
   ATP + N2-Formyl-N1-(5-phospho-D-ribosyl)glycinamide + L-glutamine + H2O => ADP + 2-(Formamido)-N1-(5-phospho-D-ribosyl)acetamidine + L-glutamate + H+ + phosphate  (cytosol)
   Genes: Bifidobacterium_longum_subsp_longum_NCIMB8809__.RAST.CDS.512 and Bifidobacterium_longum_subsp_longum_NCIMB8809__.RAST.CDS.512 and unknown gene

9. phosphoribosylaminoimidazole synthase, EC 6.3.3.1
   ATP + 2-(Formamido)-N1-(5-phospho-D-ribosyl)acetamidine => ADP + 5-amino-1-(5-phospho-D-ribosyl)imidazole + 2 H+ + phosphate  (cytosol)
   Genes: Bifidobacterium_longum_subsp_longum_NCIMB8809__.RAST.CDS.495

10. Phosphoribosylaminoimidazole carboxylase, EC 4.1.1.21
   5-amino-1-(5-phospho-D-ribosyl)imidazole + ATP + Bicarbonate => 5-amino-1-(5-phospho-D-ribosyl)imidazole-4-carboxylate + ADP + H+ + phosphate  (cytosol)
   Genes: Bifidobacterium_longum_subsp_longum_NCIMB8809__.RAST.CDS.488 and Bifidobacterium_longum_subsp_longum_NCIMB8809__.RAST.CDS.487

11. phosphoribosylaminoimidazolesuccinocarboxamide synthase, EC 6.3.2.6
   5-amino-1-(5-phospho-D-ribosyl)imidazole-4-carboxylate + L-aspartate + ATP => (S)-2-[5-Amino-1-(5-phospho-D-ribosyl)imidazole-4-carboxamido]succinate + ADP + H+ + phosphate  (cytosol)
   Genes: Bifidobacterium_longum_subsp_longum_NCIMB8809__.RAST.CDS.513

Genes: Bifidobacterium_longum_subsp_longum_NCIMB8809__.RAST.CDS.1434, Bifidobacterium_longum_subsp_longum_NCIMB8809__.RAST.CDS.945, Bifidobacterium_longum_subsp_longum_NCIMB8809__.RAST.CDS.488, Bifidobacterium_longum_subsp_longum_NCIMB8809__.RAST.CDS.487, Bifidobacterium_longum_subsp_longum_NCIMB8809__.RAST.CDS.515, Bifidobacterium_longum_subsp_longum_NCIMB8809__.RAST.CDS.497, Bifidobacterium_longum_subsp_longum_NCIMB8809__.RAST.CDS.496, Bifidobacterium_longum_subsp_longum_NCIMB8809__.RAST.CDS.494, Bifidobacterium_longum_subsp_longum_NCIMB8809__.RAST.CDS.495, Bifidobacterium_longum_subsp_longum_NCIMB8809__.RAST.CDS.513, Bifidobacterium_longum_subsp_longum_NCIMB8809__.RAST.CDS.512